MapMan bin: Coenzyme metabolism > iron-sulfur cluster assembly machinery > mitochondrial ISC system > transfer phase > scaffold protein (NFU4/5)
Species: Eragrostis curvula
Database: MapMan bin assignment (PLAZA 5.0)
Identifier: 7.11.2.2.2
Parent bin: Coenzyme metabolism > iron-sulfur cluster assembly machinery > mitochondrial ISC system > transfer phase

Genes assigned to this bin (1):
- EJB05_33572
